A KEGG organism pathway
Organism: Apium graveolens (celery) (Eukaryotes > Plants > Eudicots > Parsley family)
Genes are placed on KEGG's reference pathway by orthology. The organism may not use every step.
Only part of this genome's gene assignments is listed here.

## Reaction sequence 1 (genes listed for only part of it)
(1) Phosphoenolpyruvate => Oxaloacetate. Reaction R00345.
(2) Oxaloacetate <=> (S)-Malate. (S)-Malate + NADP+ <=> Oxaloacetate + NADPH + H+ (R00343, EC 1.1.1.82). Catalysed by malate dehydrogenase (NADP+): 141697624.
(3) (S)-Malate <=> Pyruvate + CO2. Reaction R00216.
(4) Pyruvate <=> Phosphoenolpyruvate. ATP + Pyruvate + Orthophosphate <=> AMP + Phosphoenolpyruvate + Diphosphate (R00206, EC 2.7.9.1). Catalysed by pyruvate, orthophosphate dikinase: 141659195.

## Further reactions
- Phosphoenolpyruvate => Pyruvate. ATP + Pyruvate <=> ADP + Phosphoenolpyruvate (R00200, EC 2.7.1.40). Catalysed by pyruvate kinase: 141664246, 141677228, 141683547, 141698356, 141708248, 141709007, 141713043, 141713542.
- Acetyl phosphate => Acetate. Acetyl phosphate + H2O <=> Acetate + Orthophosphate (R00317, EC 3.6.1.7). Catalysed by acylphosphatase: 141690376.
- Acetyl-CoA => (S)-Malate. (S)-Malate + CoA <=> Acetyl-CoA + H2O + Glyoxylate (R00472, EC 2.3.3.9). Catalysed by malate synthase: 141717610.
- Acetyl-CoA => Malonyl-CoA. ATP + Acetyl-CoA + HCO3- <=> ADP + Orthophosphate + Malonyl-CoA (R00742, EC 6.4.1.2). Catalysed by acetyl-CoA carboxylase carboxyl transferase subunit beta: accD (39331371); acetyl-CoA carboxylase biotin carboxyl carrier protein: 141693128; acetyl-CoA carboxylase / biotin carboxylase 1: 141711678.
- Acetyl-CoA => alpha-Isopropylmalate. alpha-Isopropylmalate + CoA <=> Acetyl-CoA + 3-Methyl-2-oxobutanoic acid + H2O (R01213, EC 2.3.3.13). Catalysed by 2-isopropylmalate synthase: 141659563.
- (R)-Lactate => Pyruvate. (R)-Lactate + 2 Ferricytochrome c <=> Pyruvate + 2 Ferrocytochrome c + 2 H+ (R00197, EC 1.1.2.4). Catalysed by D-lactate dehydrogenase (cytochrome): 141711925.
- Oxaloacetate <=> Phosphoenolpyruvate. ATP + Oxaloacetate <=> ADP + Phosphoenolpyruvate + CO2 (R00341, EC 4.1.1.49). Catalysed by phosphoenolpyruvate carboxykinase (ATP): 141723409.
- Phosphoenolpyruvate => Pyruvate. Nucleoside triphosphate + Pyruvate <=> NDP + Phosphoenolpyruvate (R02320, EC 2.7.1.40). Catalysed by pyruvate kinase: 141664246, 141677228, 141683547, 141698356, 141708248, 141709007, 141713043, 141713542.
- (S)-Malate <=> Fumarate. (S)-Malate <=> Fumarate + H2O (R01082, EC 4.2.1.2). Catalysed by fumarate hydratase, class II: 141683419.
- (S)-Lactate <=> Pyruvate. (S)-Lactate + NAD+ <=> Pyruvate + NADH + H+ (R00703, EC 1.1.1.27). Catalysed by L-lactate dehydrogenase: 141701529.
- Ethanol <=> Acetaldehyde. Ethanol + NADP+ <=> Acetaldehyde + NADPH + H+ (R00746, EC 1.1.1.2). Catalysed by alcohol dehydrogenase (NADP+): 141718481, 141724832.
- Acetaldehyde <=> Acetate. Acetaldehyde + NAD+ + H2O <=> Acetate + NADH + H+ (R00710, EC 1.2.1.3). Catalysed by aldehyde dehydrogenase (NAD+): 141667324; aldehyde dehydrogenase family 7 member A1: 141683373.
- Ethanol <=> Acetaldehyde. Ethanol + NAD+ <=> Acetaldehyde + NADH + H+ (R00754, EC 1.1.1.1). Catalysed by alcohol dehydrogenase class-P: 141659734, 141720737.
- Methylglyoxal => (R)-Lactate. (R)-Lactate <=> Methylglyoxal + H2O (R09796, EC 4.2.1.130). Catalysed by D-lactate dehydratase: 141712684.
- (R)-S-Lactoylglutathione <=> Methylglyoxal. (R)-S-Lactoylglutathione <=> Glutathione + Methylglyoxal (R02530, EC 4.4.1.5). Catalysed by lactoylglutathione lyase: 141677799.

The pathway described above: Pyruvate metabolism - Apium graveolens (celery)
KEGG pathway agrv00620
Class: Metabolism > Carbohydrate metabolism

## Modules complete in this genome
- C4-dicarboxylic acid cycle, NADP - malic enzyme type (M00172)
